Organism: Cucumis melo

Inferred computationally, by protein orthology, from the curated rice pathway; names of forms and residue numbers follow that pathway's proteins.

Steps:

1. coumarinic acid-beta-D-glucoside+H2O->coumarinate+beta-D-glucose
coumarinic acid-beta-D-glucoside + H2O => coumarinate + beta-D-glucose
Compartment: cytosol
Enzyme or catalyst: LOC103501202, beta-glucosidase activity (EC 3.2.1.21)
Where:
  coumarinic acid-beta-D-glucoside = 2-(beta-D-glucosyloxy)-cis-cinnamic acid
  coumarinate = 2-(beta-D-glucosyloxy)-cis-cinnamate
  beta-D-glucose = D-glucopyranose

Genes (1): LOC103501202

Pathway: Coumarin biosynthesis (via 2-coumarate)
Plant Reactome R-CML-1119284; GO: coumarin biosynthetic process (GO:0009805)

Part of: Secondary metabolism